Nucleotide metabolism > purines > catabolism > S-allantoin synthase (TTL)
Brassica oleracea, MapMan bin assignment (PLAZA 5.0)

Identifier: 6.1.5.6
Parent bin: Nucleotide metabolism > purines > catabolism

Genes assigned to this bin (1):
- BolC2t07462H
